Organism: Ancylobacter aquaticus. Proteins placed by automatic annotation (unreviewed entries).

Other members. Genes: lspA (EV667_0268, A0A4R1I9B3)

Pathway: lipoprotein biosynthesis (signal peptide cleavage) (protein modification) in Ancylobacter aquaticus.
